# Mismatch repair - Streptomyces sp. NL15-2K
KEGG pathway kbu03430
Organism: Streptomyces sp. NL15-2K (Prokaryotes > Bacteria > Actinomycetota > Streptomyces)
Projected from a reference pathway through KEGG orthologs, so not all of it need apply to this organism.
Class: Genetic Information Processing > Replication and repair

Genes
  pcrA (Q4V64_31890): DNA helicase PcrA [K03657; EC 5.6.2.4]
  Q4V64_34705: UvrD-helicase domain-containing protein [K03657; EC 5.6.2.4]
  Q4V64_34725: ATP-dependent DNA helicase UvrD2 [K03657; EC 5.6.2.4]
  xseA (Q4V64_33710): exodeoxyribonuclease VII large subunit [K03601; EC 3.1.11.6]
  Q4V64_33705: exodeoxyribonuclease VII small subunit [K03602; EC 3.1.11.6]
  Q4V64_17440: single-stranded DNA-binding protein [K03111]
  Q4V64_25730: single-stranded DNA-binding protein [K03111]
  dnaE (Q4V64_12955): DNA polymerase III subunit alpha [K02337; EC 2.7.7.7]
  dnaN (Q4V64_25870): DNA polymerase III subunit beta [K02338; EC 2.7.7.7]
  Q4V64_24945: DNA polymerase III subunit gamma and tau [K02343; EC 2.7.7.7]
  holA (Q4V64_16500): DNA polymerase III subunit delta [K02340; EC 2.7.7.7]
  Q4V64_29335: DNA polymerase III subunit delta' [K02341; EC 2.7.7.7]
  Q4V64_11290: DEDDh family exonuclease [K02342; EC 2.7.7.7]
  Q4V64_17460: exonuclease domain-containing protein [K02342; EC 2.7.7.7]
  Q4V64_40505: 3'-5' exonuclease [K02342; EC 2.7.7.7]
  Q4V64_09380: 3'-5' exonuclease [K02342; EC 2.7.7.7]
  ligA (Q4V64_37160): NAD-dependent DNA ligase LigA [K01972; EC 6.5.1.2]
